# Bacterial secretion system - Fructilactobacillus lindneri
KEGG pathway lle03070
Organism: Fructilactobacillus lindneri (Prokaryotes > Bacteria > Bacilli > Fructilactobacillus)
The steps and any description are KEGG's general ones. This genome's genes are matched to them by orthology.
Class: Environmental Information Processing > Membrane transport

Gram-negative bacteria secrete a wide range of proteins whose functions include biogenesis of organelles, such as pilli and flagella, nutrient acquisition, virulence, and efflux of drugs and other toxins. Six distinct secretion systems have been shown to mediate protein export through the inner and outer membranes of Gram-negative bacteria. These pathways are highly conserved throughout the Gram-negative bacterial species. In Gram-positive bacteria, secreted proteins are commonly translocated across the single membrane by the Sec pathway or the two-arginine (Tat) pathway.

## Genes
AYR59_00090: preprotein translocase subunit SecE [K03073]
AYR59_06915: preprotein translocase subunit SecG [K03075]
AYR59_02395: hypothetical protein [K03076]
AYR59_03830: preprotein translocase subunit SecY [K03076]
AYR59_06365: preprotein translocase subunit YajC [K03210]
AYR59_01540: hypothetical protein [K03217]
AYR59_05880: OxaA precursor [K03217]
AYR59_07025: preprotein translocase subunit SecA [K03070; EC 7.4.2.8]
AYR59_05640: signal recognition particle-docking protein FtsY [K03110]
AYR59_05630: signal recognition particle protein [K03106; EC 3.6.5.4]
